Streptomycin biosynthesis in Sulfolobus acidocaldarius DSM 639
Subsystem of KBase model GCF_000012285.1, a genome-scale metabolic model of Sulfolobus acidocaldarius DSM 639. It holds 6 reactions and 8 genes.
The model file names no subsystems; reactions are grouped by the subsystem or pathway that their identifiers have in BiGG, VMH, KEGG or MetaCyc, so a group may be only a fragment of its pathway.

1. dTTP:alpha-D-glucose-1-phosphate thymidylyltransferase, EC 2.7.7.24
   Glucose-1-phosphate + TTP <-> PPi + dTDPglucose  (cytosol)
   Genes: SACI_RS08135 and SACI_RS11445

2. dTDPglucose 4,6-hydro-lyase, EC 4.2.1.46
   dTDPglucose -> H2O + dTDP-4-oxo-6-deoxy-D-glucose  (cytosol)
   Genes: SACI_RS08140 and SACI_RS05490

3. dTDP-4-dehydro-6-deoxy-D-glucose 3,5-epimerase, EC 5.1.3.13
   dTDP-4-oxo-6-deoxy-D-glucose <-> dTDP-4-oxo-L-rhamnose  (cytosol)
   Genes: rfbC [SACI_RS08150]

4. dTDP-6-deoxy-L-mannose:NADP+ 4-oxidoreductase, EC 1.1.1.133
   NADP + dTDP-rhamnose <-> NADPH + H+ + dTDP-4-oxo-L-rhamnose  (cytosol)
   Genes: SACI_RS11180 and SACI_RS08145

5. 1D-myo-Inositol 3-phosphate phosphohydrolase, EC 3.1.3.25
   H2O + Inositol 3-phosphate -> Phosphate + L-Inositol  (cytosol)
   Genes: SACI_RS04440

6. ATP:D-glucose 6-phosphotransferase, EC 2.7.1.1, 2.7.1.2
   ATP + D-Glucose -> ADP + H+ + D-glucose-6-phosphate  (cytosol)

Genes: rfbC, SACI_RS08140, SACI_RS05490, SACI_RS08135, SACI_RS11445, SACI_RS04440, SACI_RS11180, SACI_RS08145